A KEGG organism pathway
Organism: Streptomyces tabacisoli (Prokaryotes > Bacteria > Actinomycetota > Streptomyces)
Projected from a reference pathway through KEGG orthologs, so not all of it need apply to this organism.
Only part of this genome's gene assignments is listed here.

Reaction sequence 1 (genes listed for only part of it)
1) Acetyl-CoA + Oxaloacetate <=> Citrate. Citrate + CoA <=> Acetyl-CoA + H2O + Oxaloacetate (R00351, EC 2.3.3.1). Catalysed by citrate synthase: ABII15_14175, ABII15_28915.
2) Citrate <=> cis-Aconitate. Citrate <=> cis-Aconitate + H2O (R01325, EC 4.2.1.3). Catalysed by aconitate hydratase A / 2-methylisocitrate dehydratase: acnA (ABII15_29570).
3) cis-Aconitate <=> Isocitrate. Isocitrate <=> cis-Aconitate + H2O (R01900, EC 4.2.1.3). Catalysed by aconitate hydratase A / 2-methylisocitrate dehydratase: acnA.
4) Isocitrate => Glyoxylate. Reaction R00479.
5) Acetyl-CoA + Glyoxylate <=> (S)-Malate. (S)-Malate + CoA <=> Acetyl-CoA + H2O + Glyoxylate (R00472, EC 2.3.3.9). Catalysed by malate synthase: aceB (ABII15_31030).
6) (S)-Malate <=> Oxaloacetate. (S)-Malate + NAD+ <=> Oxaloacetate + NADH + H+ (R00342, EC 1.1.1.37). Catalysed by malate dehydrogenase: ABII15_23520.

Further reactions
* Acetyl-CoA => Acetoacetyl-CoA. 2 Acetyl-CoA <=> CoA + Acetoacetyl-CoA (R00238, EC 2.3.1.9). Catalysed by acetyl-CoA C-acetyltransferase: ABII15_32985.
* (2S)-Ethylmalonyl-CoA <=> (2R)-Ethylmalonyl-CoA (R09979, EC 5.1.99.1). Catalysed by methylmalonyl-CoA/ethylmalonyl-CoA epimerase: mce (ABII15_26335).
* Propanoyl-CoA => (S)-Methylmalonyl-CoA. ATP + Propanoyl-CoA + HCO3- <=> ADP + Orthophosphate + (S)-Methylmalonyl-CoA (R01859, EC 6.4.1.3). Catalysed by acetyl-CoA/propionyl-CoA/long-chain acyl-CoA carboxylase, biotin carboxylase, biotin carboxyl carrier protein: ABII15_24280; acyl-CoA carboxylase epsilon subunit: ABII15_24300.
* (S)-Methylmalonyl-CoA => (R)-Methylmalonyl-CoA. (R)-Methylmalonyl-CoA <=> (S)-Methylmalonyl-CoA (R02765, EC 5.1.99.1). Catalysed by methylmalonyl-CoA/ethylmalonyl-CoA epimerase: mce.
* 2-Phosphoglycolate => Glycolate. 2-Phosphoglycolate + H2O <=> Glycolate + Orthophosphate (R01334, EC 3.1.3.18). Catalysed by phosphoglycolate phosphatase: ABII15_21490.
* Hydrogen peroxide => Oxygen. 2 Hydrogen peroxide <=> Oxygen + 2 H2O (R00009, EC 1.11.1.6). Catalysed by catalase: ABII15_30875.
* Glycine => L-Serine. 5,10-Methylenetetrahydrofolate + Glycine + H2O <=> Tetrahydrofolate + L-Serine (R00945, EC 2.1.2.1). Catalysed by glycine hydroxymethyltransferase: glyA (ABII15_26185).
* Glycine => Ammonia. Glycine + Tetrahydrofolate + NAD+ <=> 5,10-Methylenetetrahydrofolate + Ammonia + CO2 + NADH + H+ (R01221, EC 1.4.1.27). Catalysed by glycine cleavage system P protein (glycine dehydrogenase): gcvP (ABII15_06020); dihydrolipoyl dehydrogenase: lpdA (ABII15_11180); glycine cleavage system T protein (aminomethyltransferase): gcvT (ABII15_26855); glycine cleavage system H protein: gcvH (ABII15_26850).
* Glyoxylate => 2-Hydroxy-3-oxopropanoate. 2 Glyoxylate <=> 2-Hydroxy-3-oxopropanoate + CO2 (R00013, EC 4.1.1.47). Catalysed by tartronate-semialdehyde synthase: gcl (ABII15_30865).
* Formate <=> CO2. Formate + NAD+ <=> H+ + CO2 + NADH (R00519, EC 1.17.1.9). Catalysed by formate dehydrogenase subunit gamma: ABII15_08045.
* Formyl-CoA => Oxalyl-CoA + Formate. Formyl-CoA + Oxalate <=> Formate + Oxalyl-CoA (R07290, EC 2.8.3.16). Catalysed by formyl-CoA transferase: frc (ABII15_32320).
* 2-Oxoglutarate + Glyoxylate => 2-Hydroxy-3-oxoadipate. 2-Hydroxy-3-oxoadipate + CO2 <=> 2-Oxoglutarate + Glyoxylate (R00474, EC 2.2.1.5). Catalysed by multifunctional 2-oxoglutarate metabolism enzyme: ABII15_25930.
* D-Glycerate => 2-Phospho-D-glycerate. D-Glycerate + ATP <=> 2-Phospho-D-glycerate + ADP (R08572, EC 2.7.1.165). Catalysed by glycerate 2-kinase: ABII15_31510.
* Acetate => Acetyl-CoA. ATP + Acetate + CoA <=> AMP + Diphosphate + Acetyl-CoA (R00235, EC 6.2.1.1). Catalysed by acetyl-CoA synthetase: acs (ABII15_17665).
* 4-Hydroxy-2-oxoglutarate <=> Pyruvate + Glyoxylate (R00470, EC 4.1.3.42). Catalysed by 2-dehydro-3-deoxyphosphogluconate aldolase / (4S)-4-hydroxy-2-oxoglutarate aldolase: eda (ABII15_36465).
* N-Formylderivatives => Formate. 10-Formyltetrahydrofolate + H2O <=> Formate + Tetrahydrofolate (R00944, EC 3.5.1.10). Catalysed by formyltetrahydrofolate deformylase: purU (ABII15_21780).

This pathway is Glyoxylate and dicarboxylate metabolism - Streptomyces tabacisoli.
KEGG pathway stac00630
Class: Metabolism > Carbohydrate metabolism

Modules complete in this genome
* Glycine cleavage system (M00621)
